cxcl8b.1
Organism: Danio rerio

Receptors in cell-cell communication lists:
cxcr2: listed by ConnectomeDB2025; inferred from the human pair; PMID 8137938, 9373270, 8195702
cxcr3.1: listed by ConnectomeDB2025; inferred from the human pair; PMID 28859966